# Pentose phosphate pathway - Candidatus Micrarchaeum sp. A_DKE
KEGG pathway miy00030
Organism: Candidatus Micrarchaeum sp. A_DKE (Prokaryotes > Archaea > Microcaldota > Micrarchaeum)
Projected from a reference pathway through KEGG orthologs, so not all of it need apply to this organism.
Only part of this genome's gene assignments is listed here.
Class: Metabolism > Carbohydrate metabolism

Reactions
* D-Ribose 5-phosphate <=> 5-Phospho-alpha-D-ribose 1-diphosphate. ATP + D-Ribose 5-phosphate <=> AMP + 5-Phospho-alpha-D-ribose 1-diphosphate (R01049, EC 2.7.6.1). Catalysed by ribose-phosphate pyrophosphokinase: prs_2 (Micr_00142).
* D-Gluconic acid => 2-Dehydro-3-deoxy-D-gluconate. D-Gluconic acid <=> 2-Dehydro-3-deoxy-D-gluconate + H2O (R01538, EC 4.2.1.140). Catalysed by gluconate/galactonate dehydratase: Micr_00459.

Other genes on the map
* gdh (Micr_00532): Glucose 1-dehydrogenase [K22969; EC 1.1.1.47]

Modules complete in this genome
* PRPP biosynthesis, ribose-5P => PRPP (M00005)
